L-serine biosynthesis in Sneathiella litorea

Class: Amino-acid biosynthesis. Proteins placed by automatic annotation (unreviewed entries).

Sub-pathway: L-serine from 3-phospho-D-glycerate
Step 1 of 3: phosphoglycerate dehydrogenase (EC 1.1.1.95); 2-oxoglutarate reductase (EC 1.1.1.399). Genes: GQE98_15950 (A0A6L8WCK9)
  (2R)-3-phosphoglycerate + NAD(+) = 3-phosphooxypyruvate + NADH + H(+) [RHEA:12641]
  (R)-2-hydroxyglutarate + NAD(+) = 2-oxoglutarate + NADH + H(+) [RHEA:49612]
Step 2 of 3: phosphoserine transaminase (EC 2.6.1.52). Genes: GQE98_15955 (A0A6L8WCJ0)
  O-phospho-L-serine + 2-oxoglutarate = 3-phosphooxypyruvate + L-glutamate [RHEA:14329]
Step 3 of 3: phosphoserine phosphatase (EC 3.1.3.3). Genes: serB (GQE98_15615, A0A6L8WA68)
  O-phospho-L-serine + H2O = L-serine + phosphate [RHEA:21208]
  O-phospho-D-serine + H2O = D-serine + phosphate [RHEA:24873]
